L-proline degradation into L-glutamate in Maribrevibacterium harenarium

Class: Amino-acid degradation. Proteins placed by automatic annotation (unreviewed entries).

Sub-pathway: L-glutamate from L-proline
Step 2 of 2: L-glutamate gamma-semialdehyde dehydrogenase (EC 1.2.1.88); proline dehydrogenase (EC 1.5.5.2). Genes: putA (FJM67_01290, A0A501X443)
  L-glutamate 5-semialdehyde + NAD(+) + H2O = L-glutamate + NADH + 2 H(+) [RHEA:30235]
  L-proline + a quinone = (S)-1-pyrroline-5-carboxylate + a quinol + H(+) [RHEA:23784]
